Organism: Halococcus morrhuae DSM 1307
Category: Metabolite Pathway / Metabolic
Propagated by homology from SMP0002094

Reactions among these elements
1. reduced thioredoxin + oxidized electron acceptor => oxidized thioredoxin  + reduced electron acceptor
2. oxidized thioredoxin  + NADPH + Hydrogen Ion => reduced thioredoxin + NADP; catalysed by thioredoxin reductase

Proteins
Thioredoxin reductase

Genes in the diagram
C448_11421

Compounds and other labels in the diagram
Hydrogen Ion; NADP; NADPH; oxidized electron acceptor; oxidized thioredoxin ; reduced electron acceptor; reduced thioredoxin

Description
Thioredoxins are a class of proteins that are used in redox reactions, and are found in all living organisms. In humans, they respond to reactive oxygen species, while in plants they are important for growth, photosynthesis, flowering and seed formation. In E. coli, thioredoxins catalyze a number of redox reactions, and are important in stress response, as well as other functions. In this pathway, oxidized thioredoxin is reduced by thioredoxin reductase, in order to form reduced thioredoxin. This reaction also uses NADPH as a cofactor. Reduced thioredoxin then, as part of a redox reaction, acts as the oxidizing agent and converts an oxidized electron acceptor into a reduced electron acceptor. This then produces oxidized thioredoxin, which can be further reduced and reused in other redox reactions.

Pathway: Thioredoxin Pathway (SMP0356151)